Organism: Helicobacter anseris. Proteins placed by automatic annotation (unreviewed entries).

Sub-pathway: L-isoleucine from 2-oxobutanoate
Step 2 of 4: ketol-acid reductoisomerase (NADP(+)) (EC 1.1.1.86); ketol-acid reductoisomerase [NAD(P)(+)] (EC 1.1.1.383). Genes: ilvC (CQA57_03975, A0A3D8J901)
  (2R)-2,3-dihydroxy-3-methylbutanoate + NADP(+) = (2S)-2-acetolactate + NADPH + H(+) [RHEA:22068]
  (2R,3R)-2,3-dihydroxy-3-methylpentanoate + NADP(+) = (S)-2-ethyl-2-hydroxy-3-oxobutanoate + NADPH + H(+) [RHEA:13493]
Step 4 of 4: branched-chain-amino-acid transaminase (EC 2.6.1.42). Genes: ilvE (CQA57_00080, A0A3D8JBP5)
  L-isoleucine + 2-oxoglutarate = (S)-3-methyl-2-oxopentanoate + L-glutamate [RHEA:24801]
  L-valine + 2-oxoglutarate = 3-methyl-2-oxobutanoate + L-glutamate [RHEA:24813]
  L-leucine + 2-oxoglutarate = 4-methyl-2-oxopentanoate + L-glutamate [RHEA:18321]

Pathway: L-isoleucine biosynthesis (amino-acid biosynthesis) in Helicobacter anseris.
